Linoleate metabolism in Ailuropoda melanoleuca
Subsystem of 9646 (GEMsforTrophicLevels), a genome-scale metabolic model of Ailuropoda melanoleuca. It holds 35 reactions and 39 genes.

reaction | equation | compartment | EC | gene rule | PMID
HMR_2437 | linoleate + O2 -> 9(S)-HPODE | cytosol | - | - | -
HMR_2438 | 9(S)-HPODE + H+ + NADPH <-> 9-hydroxyoctadecadienoate + H2O + NADP+ | cytosol | 1.14.99.1 | PTGS1 or PTGS2 | -
HMR_2439 | linoleate + O2 -> 11-HpODE | cytosol | 1.13.11.45 | - | 11686005
HMR_2440: Linoleate 13S-Lipoxygenase | linoleate + O2 -> 13(S)-HPODE | cytosol | 1.13.11.12, 1.13.11.33 | ALOX15B or ALOX15 | -
HMR_2441 | 13(S)-HPODE + H+ + NADPH -> 13(S)-HODE + H2O + NADP+ | cytosol | 1.11.1.9 | GPX3 or SHISAL2A or GPX8 or GPX1 or GPX6 or GPX5 or GPX2 or ENSAMEG00000024312 or ENSAMEG00000030708 or ENSAMEG00000030812 | -
HMR_2442 | 13(S)-HPODE + H2O <-> 4-hydroperoxy-2-nonenal + nonanoic acid | cytosol | - | - | 11408659, 11686005
HMR_2453 | 4-hydroperoxy-2-nonenal <-> 4-oxo-2-nonenal + H2O | cytosol | - | - | 11408659, 11686005
HMR_2451 | 1-hydroperoxy-8-carboxyoctyl-3,4-epoxynon-(2E)-enyl-ether <-> 4-oxo-2-nonenal + azelaic acid + 3 H+ | cytosol | - | - | 11686005, 11408659
HMR_2452 | 1-hydroperoxy-8-carboxyoctyl-3,4-epoxynon-(2E)-enyl-ether <-> 3,4-epoxynonanal + azelaic acid + H+ | cytosol | - | - | 11686005, 11408659
HMR_2454 | 3,4-epoxynonanal <-> 4-hydroxy-2-nonenal | cytosol | - | - | 11686005, 11408659
HMR_2443 | 13(S)-HPODE + ferricytochrome C + H+ <-> 13-oxy-radical-octadecadienoate + ferrocytochrome C + H2O | cytosol | - | - | -
HMR_2444 | 13-oxo-(9Z,11E)-tridecadienoate + pentyl radical <-> 13-oxy-radical-octadecadienoate | cytosol | - | - | 11742529
HMR_2445 | 12,13-epoxylinoleic acid-radical <-> 13-oxy-radical-octadecadienoate | cytosol | - | - | 11742529
HMR_2447 | 12,13-epoxy-9-alkoxy-(10E)-octadecenoate + ferricytochrome C + H2O <-> 12,13-epoxy-9-hydroperoxy-(10E)-octadecenoate + ferrocytochrome C + H+ | cytosol | - | - | -
HMR_2446 | 12,13-epoxy-9-hydroperoxy-(10E)-octadecenoate + monodehydroascorbate <-> 12,13-epoxylinoleic acid-radical + ascorbate + O2 | cytosol | - | - | 11742529
HMR_2455 | H+ + linoleate + NADPH + O2 -> 9(10)-EpOME + H2O + NADP+ | cytosol | 1.14.14.1 | LOC100471717 or CYP2J2 or CYP2U1 or CYP2E1 or ENSAMEG00000004376 or LOC100471407 or LOC100472774 or LOC100473028 or CYP19A1 or CYP2D6 or CYP2S1 or LOC100464347 or LOC100464844 or LOC100465345 or CYP4B1 or LOC100465091 or ENSAMEG00000026870 or CYP1B1 | -
HMR_2459 | 9(10)-EpOME + H2O <-> 9,10-hydroxyoctadec-12(Z)-enoate | cytosol | 3.3.2.9, 3.3.2.10 | EPHX2 or EPHX1 | 10933884
HMR_2461 | 9,10-hydroxyoctadec-12(Z)-enoate + UDP-glucuronate <-> 9-hydroxy-10-O-D-glucuronoside-(12Z)-octadecenoate + H+ + UDP | cytosol | 2.4.1.17 | LOC100477732 or ENSAMEG00000012096 or ENSAMEG00000012397 or LOC100481084 or ENSAMEG00000028535 | 10933884
HMR_2463 | 10-hydroxy-octadec-(12Z)-enoate-9-beta-D-glucuronide + H+ + UDP <-> 9,10-hydroxyoctadec-12(Z)-enoate + UDP-glucuronate | cytosol | 2.4.1.17 | LOC100477732 or ENSAMEG00000012096 or ENSAMEG00000012397 or LOC100481084 or ENSAMEG00000028535 | 10933884
HMR_2467 | 12,13-hydroxyoctadec-9(z)-enoate + UDP-glucuronate <-> 12-hydroxy-13-O-D-glucuronoside-octadec-(9Z)-enoate + H+ + UDP | cytosol | 2.4.1.17 | LOC100477732 or ENSAMEG00000012096 or ENSAMEG00000012397 or LOC100481084 or ENSAMEG00000028535 | 10933884
HMR_2469 | 12,13-hydroxyoctadec-9(z)-enoate + UDP-glucuronate <-> 12-O-D-glucuronoside-13-hydroxyoctadec-(9Z)-enoate + H+ + UDP | cytosol | 2.4.1.17 | LOC100477732 or ENSAMEG00000012096 or ENSAMEG00000012397 or LOC100481084 or ENSAMEG00000028535 | 10933884
HMR_2456 | H+ + linoleate + NADPH + O2 -> 9(10)-EpOME + H2O + NADP+ | endoplasmic reticulum | 1.14.14.1 | LOC100471717 or CYP2J2 or CYP2U1 or CYP2E1 or ENSAMEG00000004376 or LOC100471407 or LOC100472774 or LOC100473028 or CYP19A1 or CYP2D6 or CYP2S1 or LOC100464347 or LOC100464844 or LOC100465345 or CYP4B1 or LOC100465091 or ENSAMEG00000026870 or CYP1B1 | -
HMR_2460 | 9(10)-EpOME + H2O <-> 9,10-hydroxyoctadec-12(Z)-enoate | endoplasmic reticulum | 3.3.2.9, 3.3.2.10 | EPHX2 or EPHX1 | 10933884
HMR_2462 | 9,10-hydroxyoctadec-12(Z)-enoate + UDP-glucuronate -> 9-hydroxy-10-O-D-glucuronoside-(12Z)-octadecenoate + H+ + UDP | endoplasmic reticulum | 2.4.1.17 | LOC100477732 or ENSAMEG00000012096 or ENSAMEG00000012397 or LOC100481084 or ENSAMEG00000028535 | 10933884
HMR_2464 | 9,10-hydroxyoctadec-12(Z)-enoate + UDP-glucuronate -> 10-hydroxy-octadec-(12Z)-enoate-9-beta-D-glucuronide + H+ + UDP | endoplasmic reticulum | 2.4.1.17 | LOC100477732 or ENSAMEG00000012096 or ENSAMEG00000012397 or LOC100481084 or ENSAMEG00000028535 | 10933884
HMR_2457: Unspecific Monooxygenase | H+ + linoleate + NADPH + O2 -> 12(13)-EpOME + H2O + NADP+ | cytosol | 1.14.14.1 | LOC100471717 or CYP2J2 or CYP2U1 or CYP2E1 or ENSAMEG00000004376 or LOC100471407 or LOC100472774 or LOC100473028 or CYP19A1 or CYP2D6 or CYP2S1 or LOC100464347 or LOC100464844 or LOC100465345 or CYP4B1 or LOC100465091 or ENSAMEG00000026870 or CYP1B1 | -
HMR_2465 | 12(13)-EpOME + H2O <-> 12,13-hydroxyoctadec-9(z)-enoate | cytosol | 3.3.2.9, 3.3.2.10 | EPHX2 or EPHX1 | 10933884
HMR_2458 | H+ + linoleate + NADPH + O2 -> 12(13)-EpOME + H2O + NADP+ | endoplasmic reticulum | 1.14.14.1 | LOC100471717 or CYP2J2 or CYP2U1 or CYP2E1 or ENSAMEG00000004376 or LOC100471407 or LOC100472774 or LOC100473028 or CYP19A1 or CYP2D6 or CYP2S1 or LOC100464347 or LOC100464844 or LOC100465345 or CYP4B1 or LOC100465091 or ENSAMEG00000026870 or CYP1B1 | -
HMR_2466 | 12(13)-EpOME + H2O <-> 12,13-hydroxyoctadec-9(z)-enoate | endoplasmic reticulum | 3.3.2.9, 3.3.2.10 | EPHX2 or EPHX1 | 10933884
HMR_2468 | 12,13-hydroxyoctadec-9(z)-enoate + UDP-glucuronate -> 12-hydroxy-13-O-D-glucuronoside-octadec-(9Z)-enoate + H+ + UDP | endoplasmic reticulum | 2.4.1.17 | LOC100477732 or ENSAMEG00000012096 or ENSAMEG00000012397 or LOC100481084 or ENSAMEG00000028535 | 10933884
HMR_2470 | 12,13-hydroxyoctadec-9(z)-enoate + UDP-glucuronate -> 12-O-D-glucuronoside-13-hydroxyoctadec-(9Z)-enoate + H+ + UDP | endoplasmic reticulum | 2.4.1.17 | LOC100477732 or ENSAMEG00000012096 or ENSAMEG00000012397 or LOC100481084 or ENSAMEG00000028535 | 10933884
HMR_2448 | 12,13-epoxy-9-alkoxy-(10E)-octadecenoate + H+ <-> octanoate radical + trans-4,5-epoxy-(2E)-decenal | cytosol | - | - | 11742529
HMR_2449 | 12,13-epoxy-9-alkoxy-(10E)-octadecenoate + H2O -> 9,10-12,13-diepoxy-octadecanoate + hydroxide | cytosol | - | - | 11686005, 11408659
HMR_2450 | 9,10-12,13-diepoxy-octadecanoate + O2 -> 1-hydroperoxy-8-carboxyoctyl-3,4-epoxynon-(2E)-enyl-ether | cytosol | - | - | 11686005, 11408659
RE3410C | 9,10-12,13-diepoxy-octadecanoate -> 12,13-epoxy-9-alkoxy-(10E)-octadecenoate + H+ | cytosol | 4.2.1.17 | - | 11408659, 11686005